A KEGG organism pathway
Organism: Raphanus sativus (radish) (Eukaryotes > Plants > Eudicots > Mustard family)
Genes are placed on KEGG's reference pathway by orthology. The organism may not use every step.

[Genes]
  108809612: DNA polymerase lambda isoform X1 [K03512; EC 2.7.7.7, 4.2.99.-]
  108848985: flap endonuclease 1 isoform X2 [K04799; EC 3.1.-.-]
  108827966: DNA ligase 4 [K10777; EC 6.5.1.1]
  108848716: double-strand break repair protein MRE11 isoform X3 [K10865]
  108847928: DNA repair protein RAD50 [K10866; EC 3.6.-.-]
  130507326: DNA repair protein RAD50-like [K10866; EC 3.6.-.-]
  130507455: DNA repair protein RAD50-like [K10866; EC 3.6.-.-]
  108829787: ATP-dependent DNA helicase 2 subunit 1 [K10884]
  108835797: ATP-dependent DNA helicase 2 subunit 2 [K10885]

This pathway is Non-homologous end-joining - Raphanus sativus (radish).
KEGG pathway rsz03450
Class: Genetic Information Processing > Replication and repair
